Vesicle trafficking > multi-pathway trafficking regulation > vesicle tethering > RAB-GTPase membrane association > RAB-GTPase geranylgeranyltransferase (RGT) complex > accessory subunit
Manihot esculenta, MapMan bin assignment (MapMan store resource 540)

Identifier: 22.5.2.4.1.3
Parent bin: Vesicle trafficking > multi-pathway trafficking regulation > vesicle tethering > RAB-GTPase membrane association > RAB-GTPase geranylgeranyltransferase (RGT) complex

Genes assigned to this bin (1):
- LOC110608597 (rab escort protein 1)
